Organism: Halomonas ventosae. Proteins placed by automatic annotation (unreviewed entries).

Sub-pathway: protein N(6)-(lipoyl)lysine from octanoyl-[acyl-carrier-protein]
Step 1 of 2: lipoyl(octanoyl) transferase (EC 2.3.1.181). Genes: lipB (BCL64_10564, A0A2T0VNS8), lipB (DFO68_101125, A0A4R6I5M7)
  octanoyl-[ACP] + L-lysyl-[protein] = N(6)-octanoyl-L-lysyl-[protein] + holo-[ACP] + H(+) [RHEA:17665]
Step 2 of 2: lipoyl synthase (EC 2.8.1.8). Genes: lipA (BCL64_10563, A0A2T0VNI8), lipA (DFO68_101126, A0A4R6I646)
  [[Fe-S] cluster scaffold protein carrying a second [4Fe-4S](2+) cluster] + N(6)-octanoyl-L-lysyl-[protein] + 2 oxidized [2Fe-2S]-[ferredoxin] + 2 S-adenosyl-L-methionine + 4 H(+) = [[Fe-S] cluster scaffold protein] + N(6)-[(R)-dihydrolipoyl]-L-lysyl-[protein] + 4 Fe(3+) + 2 hydrogen sulfide + 2 5'-deoxyadenosine + 2 L-methionine + 2 reduced [2Fe-2S]-[ferredoxin] [RHEA:16585]

Pathway: protein lipoylation via endogenous pathway (protein modification) in Halomonas ventosae.
